# Vitamin digestion and absorption - Arachis hypogaea (peanut)
KEGG pathway ahf04977
Organism: Arachis hypogaea (peanut) (Eukaryotes > Plants > Eudicots > Pea family)
Derived from the reference map by orthology, which does not show that the pathway is active here.
Class: Organismal Systems > Digestive system

Vitamins are a diverse and chemically unrelated group of organic substances that share a common feature of being essential for normal health and well-being. They catalyze numerous biochemical reactions. Because humans and other mammals cannot synthesize these compounds (except for some synthesis of niacin), they must obtain them from exogenous sources via intestinal absorption. Vitamins are classified based on their solubility in water or fat. Most of the water-soluble vitamins are transported across the small intestinal membrane by carrier-mediated mechanisms, but vitamin B12, cobalamin, is transported by a receptor-mediated mechanism. Intestinal absorption of fat-soluble vitamins requires all of the processes needed for fat absorption. After digestion, these vitamins and the products of pancreatic hydrolysis of triglycerides (TG) are emulsified by bile salts to form mixed micelles which are taken up by intestinal enterocytes and incorporated into chylomicrons (CM). CM are then secreted into the lymphatic system, and finally moves into the plasma.

## Interactions and regulation (reference wiring, genes placed by orthology)
Key: -> activation, -| inhibition, => induced expression, =| repressed expression, --- binding, -+- dissociation, ..> indirect effect, -/- lost interaction, ... state change.
Cyanocobalamin/Methylcobalamin/Cobamide coenzyme --- 112754217 [MMACHC]

## Genes
112747337: nucleobase-ascorbate transporter 11-like isoform X1 [K14611]
112799953: nucleobase-ascorbate transporter 11-like isoform X1 [K14611]
112754217: uncharacterized protein [K14618; EC 1.16.1.6, 2.5.1.151]
